EMBL GEMs Nitratireductor basaltis UMTGB225: Oxidative Phosphorylation
Organism: Nitratireductor basaltis UMTGB225
19 reactions and 24 genes.
The model file names no subsystems; reactions are grouped by the subsystem or pathway that their identifiers have in BiGG, VMH, KEGG or MetaCyc, so a group may be only a fragment of its pathway.

1. Cytochrome oxidase bd (ubiquinol-8: 2 protons) (periplasm)
   2 H+ [cytosol] + 0.5 O2 [cytosol] + Ubiquinol-8 [cytosol] => H2O [cytosol] + Ubiquinone-8 [cytosol] + 2 H+ [periplasm]
   Genes: WP_036483221.1 and WP_036483223.1

2. Glycerol-3-phosphate dehydrogenase (ubiquinone-8)
   Glycerol 3-phosphate + Ubiquinone-8 => Dihydroxyacetone phosphate + Ubiquinol-8  (cytosol)
   Genes: WP_051913821.1

3. Glucose dehydrogenase (ubiquinone-8 as acceptor) (periplasm)
   Ubiquinone-8 [cytosol] + D-Glucose [periplasm] + H2O [periplasm] => Ubiquinol-8 [cytosol] + D-Gluconate [periplasm] + H+ [periplasm]
   Genes: WP_036480075.1 or WP_036482096.1

4. L-Lactate dehydrogenase (ubiquinone), EC 1.1.2.3
   L-Lactate + Ubiquinone-8 => Pyruvate + Ubiquinol-8  (cytosol)
   Genes: WP_036482420.1 and WP_036482422.1 and WP_036482425.1

5. NADH dehydrogenase (ubiquinone-8 )
   H+ + NADH + Ubiquinone-8 => NAD+ + Ubiquinol-8  (cytosol)
   Genes: WP_036481128.1

6. NADPH Quinone Reductase (Ubiquinone-8)
   H+ + NADPH + Ubiquinone-8 => NADP+ + Ubiquinol-8  (cytosol)
   Genes: WP_036479265.1 or WP_036480497.1 or WP_036482665.1

7. NAD transhydrogenase, EC 1.6.1.3
   NAD+ + NADPH => NADH + NADP+  (cytosol)
   Genes: WP_036478674.1 and WP_036478679.1

8. QRr
   H+ + NADPH + Ubiquinone => NADP+ + Ubiquinol  (cytosol)
   Genes: WP_036486421.1

9. NAD(P) transhydrogenase, EC 1.6.1.1
   NADH [cytosol] + NADP+ [cytosol] + 2 H+ [extracellular space] => 2 H+ [cytosol] + NAD+ [cytosol] + NADPH [cytosol]
   Genes: WP_036478674.1 and WP_036478679.1

10. NAD(P) transhydrogenase (periplasm), EC 1.6.1.1
   NADH [cytosol] + NADP+ [cytosol] + 2 H+ [periplasm] => 2 H+ [cytosol] + NAD+ [cytosol] + NADPH [cytosol]
   Genes: WP_036478674.1 and WP_036478679.1

11. Thioredoxin reductase (NADPH), EC 1.8.1.9
   H+ + NADPH + Oxidized thioredoxin => NADP+ + Reduced thioredoxin  (cytosol)
   Genes: WP_036483820.1 or WP_036485557.1 or (WP_036483820.1 and WP_036485250.1) or (WP_036483820.1 and WP_036485398.1)

12. CYO1a
   2 H+ [cytosol] + 2 Ferricytochrome c [cytosol] + Ubiquinol [cytosol] => 2 H+ [extracellular space] + 2 Ferrocytochrome c C42H53FeN8O6S2 [cytosol] + Ubiquinone [cytosol]

13. CYO1b
   0.5 O2 + 2 Ferrocytochrome c C42H53FeN8O6S2 => H2O + 2 Ferricytochrome c  (cytosol)
   Genes: WP_036481959.1 and WP_036481961.1 and WP_036481966.1 and WP_036481969.1

14. L-Lactate dehydrogenase (menaquinone), EC 1.1.2.3
   L-Lactate + Menaquinone 8 => Menaquinol 8 + Pyruvate  (cytosol)
   Genes: WP_036482420.1 and WP_036482422.1 and WP_036482425.1

15. Nitrate reductase (Menaquinol-8)
   2 H+ [cytosol] + Menaquinol 8 [cytosol] + Nitrate [cytosol] => H2O [cytosol] + Menaquinone 8 [cytosol] + Nitrite [cytosol] + 2 H+ [extracellular space]

16. NADH dehydrogenase (menaquinone-8 & 0 protons)
   H+ + Menaquinone 8 + NADH => Menaquinol 8 + NAD+  (cytosol)
   Genes: WP_036480098.1

17. NADPH Quinone Reductase (Menaquinone-8)
   H+ + Menaquinone 8 + NADPH => Menaquinol 8 + NADP+  (cytosol)
   Genes: WP_036479265.1 or WP_036480098.1

18. NADPH Quinone Reductase (2-Demethylmenaquinone-8)
   2-Demethylmenaquinone 8 + H+ + NADPH => 2-Demethylmenaquinol 8 + NADP+  (cytosol)
   Genes: WP_036479265.1

19. Thiosulfate Dehydrogenase Demethylmenaquinol 8  periplasm
   2-Demethylmenaquinol 8 [cytosol] + 2 H+ [periplasm] + Thiosulfate [periplasm] => 2-Demethylmenaquinone 8 [cytosol] + 2 H+ [cytosol] + Hydrogen sulfide [periplasm] + Sulfite [periplasm]

Genes: WP_036481959.1, WP_036481961.1, WP_036481966.1, WP_036481969.1, WP_036483221.1, WP_036483223.1, WP_051913821.1, WP_036480075.1, WP_036482096.1, WP_036482420.1, WP_036482422.1, WP_036482425.1, WP_036480098.1, WP_036481128.1, WP_036479265.1, WP_036480497.1, WP_036482665.1, WP_036478674.1, WP_036478679.1, WP_036486421.1, WP_036483820.1, WP_036485557.1, WP_036485250.1, WP_036485398.1